Fatty acid activation in Pelobacter carbinolicus DSM 2380
Subsystem of EMBL GEMs Pelobacter carbinolicus DSM 2380, a genome-scale metabolic model of Pelobacter carbinolicus DSM 2380. It holds 3 reactions and 1 gene.
The model file names no subsystems; reactions are grouped by the subsystem or pathway that their identifiers have in BiGG, VMH, KEGG or MetaCyc, so a group may be only a fragment of its pathway.

1. Fatty acid  CoA ligase  hexadecanoate, EC 6.2.1.3
   ATP + Coenzyme A + Hexadecanoate (n-C16:0) → AMP + Palmitoyl-CoA (n-C16:0CoA) + Diphosphate  (cytosol)
   Genes: WP_011340964.1

2. Fatty acid  CoA ligase  hexadecenoate
   ATP + Coenzyme A + Hexadecenoate (n-C16:1) → AMP + Hexadecenoyl-CoA (n-C16:1CoA) + Diphosphate  (cytosol)
   Genes: WP_011340964.1

3. Fatty acid  CoA ligase  octadecenoate
   ATP + Coenzyme A + Octadecenoate (n-C18:1) → AMP + Octadecenoyl-CoA (n-C18:1CoA) + Diphosphate  (cytosol)
   Genes: WP_011340964.1